Arginine biosynthesis - Hyphomicrobium sp. MC1
KEGG pathway hmc00220
Organism: Hyphomicrobium sp. MC1 (Prokaryotes > Bacteria > Alphaproteobacteria > Hyphomicrobium)
Genes are placed on KEGG's reference pathway by orthology. The organism may not use every step.
Class: Metabolism > Amino acid metabolism

Ornithine biosynthesis, glutamate => ornithine (module M00028, complete in this genome):
(1) L-Glutamate => N-Acetyl-L-glutamate. Acetyl-CoA + L-Glutamate <=> CoA + N-Acetyl-L-glutamate (R00259, EC 2.3.1.1). Catalysed by glutamate N-acetyltransferase / amino-acid N-acetyltransferase: argJ (HYPMC_4428).
(2) N-Acetyl-L-glutamate => N-Acetyl-L-glutamate 5-phosphate. ATP + N-Acetyl-L-glutamate <=> ADP + N-Acetyl-L-glutamate 5-phosphate (R02649, EC 2.7.2.8). Catalysed by acetylglutamate kinase: argB (HYPMC_4879).
(3) N-Acetyl-L-glutamate 5-phosphate => N-Acetyl-L-glutamate 5-semialdehyde. N-Acetyl-L-glutamate 5-semialdehyde + Orthophosphate + NADP+ <=> N-Acetyl-L-glutamate 5-phosphate + NADPH + H+ (R03443, EC 1.2.1.38). Catalysed by N-acetyl-gamma-glutamyl-phosphate reductase: argC (HYPMC_2611).
(4) N-Acetyl-L-glutamate 5-semialdehyde => N-Acetylornithine. N-Acetylornithine + 2-Oxoglutarate <=> N-Acetyl-L-glutamate 5-semialdehyde + L-Glutamate (R02283, EC 2.6.1.11). Catalysed by acetylornithine/N-succinyldiaminopimelate aminotransferase: argD (HYPMC_0025).
(5) N-Acetylornithine => L-Ornithine. N-Acetylornithine + H2O <=> Acetate + L-Ornithine (R00669, EC 3.5.1.16). Catalysed by acetylornithine deacetylase: argE (HYPMC_0029), HYPMC_3543, HYPMC_3961. Alternatively: N-Acetylornithine + L-Glutamate <=> L-Ornithine + N-Acetyl-L-glutamate (R02282, EC 2.3.1.35). Catalysed by glutamate N-acetyltransferase / amino-acid N-acetyltransferase: argJ.

Arginine biosynthesis, ornithine => arginine (module M00844, complete in this genome):
(1) Carbamoyl phosphate + L-Ornithine => L-Citrulline. Carbamoyl phosphate + L-Ornithine <=> Orthophosphate + L-Citrulline (R01398, EC 2.1.3.3). Catalysed by ornithine carbamoyltransferase: argF (HYPMC_0026).
(2) L-Citrulline + L-Aspartate => N-(L-Arginino)succinate. ATP + L-Citrulline + L-Aspartate <=> AMP + Diphosphate + N-(L-Arginino)succinate (R01954, EC 6.3.4.5). Catalysed by argininosuccinate synthase: argG (HYPMC_4651).
(3) N-(L-Arginino)succinate => L-Arginine + Fumarate. N-(L-Arginino)succinate <=> Fumarate + L-Arginine (R01086, EC 4.3.2.1). Catalysed by argininosuccinate lyase: argH (HYPMC_0045).

Ornithine-ammonia cycle (module M00978, partly present):
(1) Ammonia => L-Glutamine. ATP + L-Glutamate + Ammonia <=> ADP + Orthophosphate + L-Glutamine (R00253, EC 6.3.1.2). Catalysed by glutamine synthetase: glnA (HYPMC_1290), HYPMC_3917, HYPMC_1569, HYPMC_2754, HYPMC_3056, glnII (HYPMC_3118).
(2) L-Glutamine => Carbamoyl phosphate. 2 ATP + L-Glutamine + HCO3- + H2O <=> 2 ADP + Orthophosphate + L-Glutamate + Carbamoyl phosphate (R00575, EC 6.3.5.5). Catalysed by carbamoyl-phosphate synthase large subunit: carB (HYPMC_2133); carbamoyl-phosphate synthase small subunit: carA (HYPMC_2138).
(3) Carbamoyl phosphate => L-Citrulline. Reaction R01398 (argF), as in step 1 of module M00844.
(4) L-Citrulline => N-(L-Arginino)succinate. Reaction R01954 (argG), as in step 2 of module M00844.
(5) N-(L-Arginino)succinate => L-Arginine. Reaction R01086 (argH), as in step 3 of module M00844.
(6) L-Arginine => CO2 + Ammonia. Reaction R13308. No gene is listed for this step.

Further reactions:
- N-Acetyl-L-citrulline => L-Citrulline. N-Acetyl-L-citrulline + H2O <=> Acetate + L-Citrulline (R09107, EC 3.5.1.16). Catalysed by acetylornithine deacetylase: argE, HYPMC_3543, HYPMC_3961.
- L-Glutamate <=> Ammonia. L-Glutamate + NAD+ + H2O <=> 2-Oxoglutarate + Ammonia + NADH + H+ (R00243, EC 1.4.1.3). Catalysed by glutamate dehydrogenase (NAD(P)+): gdhA (HYPMC_0419).
- Ammonia <=> Carbamoyl phosphate. ATP + Ammonia + HCO3- <=> ADP + Carbamoyl phosphate + H2O (R00150, EC 2.7.2.2). Catalysed by carbamate kinase: ybcF (HYPMC_3080).
- L-Glutamate <=> Ammonia. L-Glutamate + NADP+ + H2O <=> 2-Oxoglutarate + Ammonia + NADPH + H+ (R00248, EC 1.4.1.3). Catalysed by glutamate dehydrogenase (NAD(P)+): gdhA.
- L-Glutamine => Ammonia. L-Glutamine + H2O <=> L-Glutamate + Ammonia (R00256, EC 3.5.1.2, 6.3.5.5). Catalysed by glutaminase: glsA (HYPMC_3120); carbamoyl-phosphate synthase large subunit: carB; carbamoyl-phosphate synthase small subunit: carA; phosphoribosylformylglycinamidine synthase subunit PurQ / glutaminase: purQ (HYPMC_1430).
- Urea <=> Urea-1-carboxylate. ATP + Urea + HCO3- <=> ADP + Orthophosphate + Urea-1-carboxylate (R00774, EC 6.3.4.6). Catalysed by urea/guanidine carboxylase: HYPMC_2344.
- Urea-1-carboxylate => CO2. Urea-1-carboxylate + H2O <=> 2 CO2 + 2 Ammonia (R00005, EC 3.5.1.54). Catalysed by allophanate hydrolase: HYPMC_2345.
- Urea => Ammonia + HCO3-. Urea + 2 H2O <=> HCO3- + 2 Ammonia (R13420, EC 3.5.1.5). Catalysed by urease subunit alpha: ureC (HYPMC_1540), ureC (HYPMC_3937); urease subunit gamma/beta: ureAB (HYPMC_1539), ureAB (HYPMC_3938).
- 2-Oxoglutarate => L-Glutamate. L-Aspartate + 2-Oxoglutarate <=> Oxaloacetate + L-Glutamate (R00355, EC 2.6.1.1). Catalysed by aspartate aminotransferase: aatA (HYPMC_0970).

Modules complete in this genome:
- Ornithine biosynthesis, glutamate => ornithine (M00028)
- Arginine biosynthesis, ornithine => arginine (M00844)
